Organism: Chlorocebus sabaeus
Source: Rat Genome Database Pathway Ontology annotations
Evidence codes: ISO sequence orthology

Genes annotated directly (17):
- GRK3 (G protein-coupled receptor kinase 3): ISO PMID:21303898
- RGS9 (regulator of G protein signaling 9): ISO PMID:21303898
- DRD4 (dopamine receptor D4): ISO PMID:21303898
- GRK6 (G protein-coupled receptor kinase 6): ISO PMID:21303898
- GRK2 (G protein-coupled receptor kinase 2): ISO PMID:21303898; ISO PMID:23940634
- RGS4 (regulator of G protein signaling 4): ISO PMID:21303898
- DRD3 (dopamine receptor D3): ISO PMID:21303898
- GNAI2 (G protein subunit alpha i2): ISO PMID:24831693
- GNAO1 (G protein subunit alpha o1): ISO PMID:24831693
- ADCY5 (adenylate cyclase 5): ISO PMID:26468202
- GRK5 (G protein-coupled receptor kinase 5): ISO PMID:21303898
- RGS7BP (regulator of G protein signaling 7 binding protein): ISO PMID:21303898
- ARRB2 (arrestin beta 2): ISO PMID:21303898
- RGS7 (regulator of G protein signaling 7): ISO PMID:21303898
- RGS2 (regulator of G protein signaling 2): ISO PMID:21303898
- DRD2 (dopamine receptor D2): ISO PMID:21303898
- ARRB1 (arrestin beta 1): ISO PMID:21303898

Pathway: dopamine signaling pathway via D2 family of receptors
Dopamine signaling via D2-like family of receptors engages the Galphai family of G proteins leading to inhibition of adenylyl cyclases and reduction of intracellular cAMP. Dopamine receptors 2, 3 and 4 belong to this family.
Identifier: PW:0000852
Parent terms: is a dopamine signaling pathway
